One subsystem of 9627 (GEMsforTrophicLevels), a genome-scale metabolic model of Vulpes vulpes: 6 reactions and 12 genes.

1. HMR_6509, EC 3.6.1.9, 3.6.1.18
   FAD + H2O => AMP + FMN + 2 H+  (cytosol)
   Genes: ENPP1 or ENPP3
   Evidence: PMID 11579996, 11946484, 1315502, 5636362, 8881717, 9211338

2. HMR_6507, EC 3.1.3.2
   FMN + H2O => Pi + riboflavin  (cytosol)
   Genes: ACP3 or ACP7 or ACP6 or ACP4 or ACP5 or PXYLP1
   Evidence: PMID 12623014, 14630025

3. HMR_6506, EC 2.7.1.26
   ATP + riboflavin => ADP + FMN + H+  (cytosol)
   Genes: RFK
   Evidence: PMID 12623014, 14630025

4. HMR_6508, EC 2.7.7.2
   ATP + FMN + H+ => FAD + PPi  (cytosol)
   Genes: FLAD1 or LENEP
   Evidence: PMID 16643857, 2157358, 6298797

5. HMR_6510, EC 1.5.1.38
   FAD + H+ + NADH => FADH2 + NAD+  (cytosol)
   Evidence: PMID 10620517

6. HMR_6511, EC 1.5.1.30
   FAD + H+ + NADPH => FADH2 + NADP+  (cytosol)
   Genes: BLVRB
   Evidence: PMID 10620517

Subsystem: Riboflavin metabolism